Organism: Candidatus Arsenophonus lipoptenae. Proteins placed by automatic annotation (unreviewed entries).

Member: cysteine desulfurase (EC 2.8.1.7). Genes: iscS (AUT07_00117, A0A109QDZ2)
  (sulfur carrier)-H + L-cysteine = (sulfur carrier)-SH + L-alanine [RHEA:43892]

Pathway: iron-sulfur cluster biosynthesis (cofactor biosynthesis) in Candidatus Arsenophonus lipoptenae.
